Fatty acid beta-oxidation in Ixodes ricinus

Class: Lipid metabolism. Proteins placed by automatic annotation (unreviewed entries).

Member: carnitine O-palmitoyltransferase (EC 2.3.1.21). Genes: V5HTQ3, A0A131XXS0
  (R)-carnitine + hexadecanoyl-CoA = O-hexadecanoyl-(R)-carnitine + CoA [RHEA:12661]
Member: enoyl-CoA hydratase (EC 4.2.1.17); 3-hydroxyacyl-CoA dehydrogenase (EC 1.1.1.35); long-chain-3-hydroxyacyl-CoA dehydrogenase (EC 1.1.1.211). Genes: A0A0K8RMI4
  a (3S)-3-hydroxyacyl-CoA = a (2E)-enoyl-CoA + H2O [RHEA:16105]
  a (3S)-3-hydroxyacyl-CoA + NAD(+) = a 3-oxoacyl-CoA + NADH + H(+) [RHEA:22432]
  a 4-saturated-(3S)-3-hydroxyacyl-CoA = a (3E)-enoyl-CoA + H2O [RHEA:20724]
  (3S)-hydroxyhexadecanoyl-CoA + NAD(+) = 3-oxohexadecanoyl-CoA + NADH + H(+) [RHEA:31159]
  (3S)-hydroxydecanoyl-CoA + NAD(+) = 3-oxodecanoyl-CoA + NADH + H(+) [RHEA:31187]
  (3S)-hydroxyoctanoyl-CoA + NAD(+) = 3-oxooctanoyl-CoA + NADH + H(+) [RHEA:31195]
  (3S)-hydroxyhexadecanoyl-CoA = (2E)-hexadecenoyl-CoA + H2O [RHEA:31163]
  (3S)-hydroxyoctanoyl-CoA = (2E)-octenoyl-CoA + H2O [RHEA:31199]
  (3S)-3-hydroxydodecanoyl-CoA = (2E)-dodecenoyl-CoA + H2O [RHEA:31075]
  (3S)-hydroxytetradecanoyl-CoA + NAD(+) = 3-oxotetradecanoyl-CoA + NADH + H(+) [RHEA:31167]
  (3S)-3-hydroxydodecanoyl-CoA + NAD(+) = 3-oxododecanoyl-CoA + NADH + H(+) [RHEA:31179]
  1'-[1,2-di-(9Z,12Z-octadecadienoyl)-sn-glycero-3-phospho]-3'-[1-(9Z,12Z-octadecadienoyl)-sn-glycero-3-phospho]-glycerol + (9Z)-octadecenoyl-CoA = 1'-[1,2-di-(9Z,12Z-octadecadienoyl)-sn-glycero-3-phospho]-3'-[1-(9Z,12Z-octadecadienoyl)-2-(9Z-octadecenoyl)-sn-glycero-3-phospho]-glycerol + CoA [RHEA:43676]
  1'-[1,2-di-(9Z,12Z-octadecadienoyl)-sn-glycero-3-phospho]-3'-[1-(9Z,12Z-octadecadienoyl)-sn-glycero-3-phospho]-glycerol + hexadecanoyl-CoA = 1'-[1,2-di-(9Z,12Z-octadecadienoyl)-sn-glycero-3-phospho]-3'-[1-(9Z,12Z-octadecadienoyl)-2-hexadecanoyl-sn-glycero-3-phospho]-glycerol + CoA [RHEA:43680]
  1'-[1,2-di-(9Z,12Z-octadecadienoyl)-sn-glycero-3-phospho]-3'-[1-(9Z,12Z-octadecadienoyl)-sn-glycero-3-phospho]-glycerol + (9Z,12Z)-octadecadienoyl-CoA = 1',3'-bis-[1,2-di-(9Z,12Z-octadecadienoyl)-sn-glycero-3-phospho]-glycerol + CoA [RHEA:43672]
  a long-chain (3S)-3-hydroxy fatty acyl-CoA + NAD(+) = a long-chain 3-oxo-fatty acyl-CoA + NADH + H(+) [RHEA:52656]
Member. Genes: V5HU41, A0A090XBV6, A0A0K8RJN5, A0A0K8RKN4, A0A131XYV2
  4,8-dimethylnonanoyl-CoA + (R)-carnitine = O-4,8-dimethylnonanoyl-(R)-carnitine + CoA [RHEA:44860]
Member. Genes: A0A0K8RPM1
  (3E,5Z,8Z,11Z,14Z)-eicosapentaenoyl-CoA = (2E,4E,8Z,11Z,14Z)-eicosapentaenoyl-CoA [RHEA:45224]
  (3E,5Z)-octadienoyl-CoA = (2E,4E)-octadienoyl-CoA [RHEA:45244]
Other members. Genes: V5IG85, A0A131Y8W5
